Colletotrichum sublineola CBS 131301 v1.0 (Colsu1)
==================================================

Carbohydrate-active enzymes of this genome, by CAZy family (JGI protein ids).
Taxonomy ID: 1173701
Lineage: cellular organisms; Eukaryota; Opisthokonta; Fungi; Dikarya; Ascomycota; saccharomyceta; Pezizomycotina; leotiomyceta; sordariomyceta; Sordariomycetes; Hypocreomycetidae; Glomerellales; Glomerellaceae; Colletotrichum; Colletotrichum graminicola species complex
PMID: 38940768
Glycoside Hydrolases (GH) in 331 proteins; GlycosylTransferases (GT) in 112 proteins; Polysaccharide Lyases (PL) in 20 proteins; Carbohydrate Esterases (CE) in 50 proteins; Auxiliary Activitys (AA) in 116 proteins; Carbohydrate-Binding Modules (CBM) in 83 proteins

GH1 (1): 260823
GH2 (6): 680359; 568644; 632760; 695883; 566168; 712747
GH3 (20): 719898; 98627; 694617; 414266; 316465; 695360; 588469; 579524; 52619; 680015; 572236; 425802; 722608; 696911; 700829; 695907; 691407; 695570; 691413; 22675
GH5 (13): 693735; 656723; 701054; 662478; 747529; 726525; 304385; 726078; 581919; 306117; 652136; 572184; 693314
GH6 (2): 715157; 641881
GH7 (7): 198662; 581984; 722152; 53241; 580508; 741975; 687039
GH7+CBM1 (1): 568906
GH10 (7): 620208; 730112; 403405; 741412; 621636; 331923; 722118
GH10+CBM1 (2): 633040; 693467
GH11 (5): 714075; 587081; 725390; 722726; 696816
GH11+CBM1 (1): 570498
GH12 (6): 220675; 604092; 663367; 716489; 593126; 661447
GH13 (10): 657974; 296998; 186539; 671161; 302723; 727317; 697379; 565483; 594527; 137808
GH13+CBM20 (1): 664760
GH13+GH133 (1): 96648
GH13+GT5 (3): 751578; 615894; 588833
GH15 (1): 675886
GH15+CBM20 (2): 650994; 744808
GH16 (23): 650510; 725251; 661951; 623476; 60161; 699250; 749380; 578319; 593562; 698390; 610327; 697746; 224010; 501618; 751601; 229888; 545612; 724819; 558387; 98034; 680203; 395367; 734350
GH17 (6): 679235; 281156; 634875; 747000; 211053; 570969
GH18 (14): 683304; 708355; 672147; 661429; 79021; 346444; 698381; 588347; 670014; 650456; 51473; 585219; 722316; 195692
GH18+CBM18+CBM18 (1): 750240
GH20 (3): 573251; 691166; 585169
GH27 (2): 647764; 724676
GH27+CBM35 (1): 726216
GH28 (9): 659880; 716125; 640159; 662795; 281115; 665404; 647130; 684091; 678409
GH29 (2): 728195; 734870
GH30 (3): 690096; 663768; 670290
GH31 (6): 692431; 585450; 690130; 697726; 689032; 360784
GH32 (3): 659044; 668860; 731957
GH33 (1): 630811
GH35 (5): 708847; 566804; 706738; 702355; 727415
GH36 (2): 736329; 613124
GH37 (2): 287140; 745497
GH38 (2): 645041; 564979
GH43 (10): 663738; 693813; 650615; 683030; 280732; 547566; 533931; 698321; 647146; 192614
GH43+CBM35 (3): 588932; 402991; 598589
GH43+CBM6 (1): 717275
GH43+CBM91 (5): 697296; 581990; 590564; 721718; 634106
GH43+GH43 (1): 694831
GH45 (2): 620150; 689682
GH47 (12): 23526; 703079; 565559; 404824; 694297; 682833; 592969; 584869; 696114; 681434; 604009; 468816
GH51 (2): 680364; 293656
GH53 (2): 477646; 334949
GH54+CBM42 (1): 173727
GH55 (12): 624069; 425013; 690676; 605190; 556665; 685553; 684488; 603898; 545545; 685286; 42054; 35509
GH62 (2): 549999; 663035
GH63 (1): 702977
GH64 (1): 219324
GH65+CBM32 (1): 587463
GH67 (1): 679021
GH71 (6): 567717; 699556; 324215; 541915; 678742; 687196
GH71+CBM24+CBM24 (1): 686777
GH71+CBM24+CBM24+CBM24 (2): 675805; 617620
GH71+CBM24+CBM24+CBM24+CBM24 (2): 726210; 707440
GH72 (4): 570673; 50851; 593351; 245477
GH72+CBM43 (2): 634970; 651176
GH74+CBM1 (1): 729510
GH75 (1): 655859
GH76 (9): 709183; 310768; 697040; 744830; 346353; 477442; 342492; 724000; 576439
GH78 (5): 695895; 651992; 750404; 645986; 596710
GH79 (4): 570489; 750592; 681913; 653432
GH81 (2): 579566; 485401
GH88 (1): 726205
GH92 (5): 727365; 735178; 629861; 398103; 230030
GH93 (3): 654474; 224919; 701160
GH95 (2): 742475; 663523
GH105 (5): 645516; 589849; 657291; 206032; 101102
GH106 (1): 656716
GH114 (1): 654756
GH115 (2): 682356; 696231
GH125 (3): 663992; 734837; 677651
GH127 (1): 657460
GH128 (4): 653052; 664347; 538964; 590278
GH131 (2): 330817; 638939
GH132 (2): 660751; 161327
GH139 (1): 607389
GH146 (1): 649186
GH152 (1): 678221
GH154 (2): 680955; 726182
GH172 (1): 311636
GHnc (9): 426722; 700503; 665411; 720596; 575504; 344979; 74395; 101953; 588916
GT1 (15): 586880; 125120; 617467; 628473; 359977; 466996; 657306; 633674; 663565; 706698; 656828; 329024; 616436; 746443; 726876
GT2 (17): 357999; 571121; 282107; 748075; 700480; 141856; 674293; 571007; 691292; 187358; 697799; 639647; 661150; 189389; 176552; 718317; 578627
GT3 (1): 682193
GT4 (5): 747466; 186177; 661317; 686594; 686077
GT8 (5): 586553; 662712; 269315; 571385; 698337
GT15 (4): 588156; 656555; 392506; 282460
GT17 (3): 731796; 399956; 602894
GT20 (3): 232229; 305697; 677997
GT21 (1): 607680
GT22 (4): 354481; 213414; 393568; 397087
GT24 (1): 690481
GT31 (2): 588010; 586692
GT32 (8): 649063; 587576; 690685; 535941; 603834; 368356; 696751; 549523
GT33 (1): 609365
GT34 (2): 235493; 465456
GT35 (1): 696635
GT39 (3): 653905; 309591; 660213
GT41 (1): 443997
GT48 (1): 679237
GT50 (1): 602918
GT57 (2): 600104; 746698
GT58 (1): 596933
GT59 (1): 566145
GT62 (3): 3670; 271276; 653584
GT66 (1): 658171
GT69 (4): 685797; 251533; 722861; 651825
GT71 (4): 749569; 593421; 740656; 741052
GT76 (1): 231387
GT90 (6): 327758; 656950; 571492; 639313; 593185; 662168
GTnc (7): 656241; 673095; 137292; 664094; 572631; 52555; 707310
PL1 (8): 579577; 91220; 685595; 662125; 741285; 546566; 678011; 704649
PL3 (4): 718337; 718702; 694832; 696894
PL4 (3): 591413; 750804; 622216
PL9 (1): 695743
PL20 (1): 659432
PL26 (1): 280404
PL27 (1): 477529
PL42 (1): 748647
CE1 (4): 729709; 661949; 697050; 621055
CE1+CBM1 (2): 700220; 681899
CE3 (1): 605406
CE4 (8): 571819; 11312; 630137; 669191; 578278; 704306; 587580; 677902
CE4+CBM18 (1): 209931
CE5 (9): 351127; 209678; 577182; 611455; 656720; 715762; 660322; 652369; 652374
CE5+CBM24+CBM24 (2): 700356; 659106
CE8 (3): 715701; 630278; 435067
CE9 (1): 360684
CE12 (4): 658747; 570484; 106620; 577483
CE15 (1): 699800
CE16 (3): 722465; 19161; 734745
CEnc (6): 574578; 352654; 706340; 689299; 620835; 656411
CEnc+CBM1 (1): 721080
AA1 (21): 661941; 416935; 727504; 570629; 586385; 204460; 659903; 12525; 640560; 697827; 723332; 726087; 721767; 664116; 711436; 657464; 707476; 579254; 680591; 684986; 582491
AA2 (8): 585925; 697553; 574113; 572285; 684415; 724645; 660450; 653531
AA3 (31): 659732; 697859; 686419; 747358; 667176; 663220; 635628; 695461; 747379; 709816; 652601; 633832; 697406; 712759; 659731; 707001; 695754; 694774; 727512; 722091; 719028; 684082; 698673; 684992; 722648; 685009; 709273; 712159; 697378; 672395; 715898
AA4 (2): 725398; 745219
AA5 (3): 678444; 576582; 564600
AA6 (1): 275682
AA7 (3): 629281; 720482; 715209
AA8 (1): 722073
AA8+AA12 (1): 704469
AA8+AA3 (2): 646086; 728050
AA8+AA3+CBM1 (1): 680162
AA9 (22): 579661; 617003; 593719; 651628; 331030; 723980; 619364; 677283; 591184; 720946; 595047; 651627; 659424; 715870; 663518; 530503; 615097; 582098; 682875; 415270; 584976; 748663
AA9+CBM1 (7): 735082; 739077; 707176; 648277; 579374; 595415; 660509
AA9+CBM18 (1): 701751
AA11 (3): 74961; 720319; 654538
AA12 (2): 110485; 214093
AA13+CBM20 (1): 603556
AA16 (2): 668751; 677549
CBM1+GH5 (2): 626670; 599862
CBM1+GH6 (1): 32967
CBM18+CBM18 (1): 619323
CBM18+CBM18+CBM18 (3): 675087; 680671; 561294
CBM18+CBM18+GH18 (6): 665229; 695860; 673856; 690267; 722236; 708245
CBM18+CE4 (1): 721369
CBM18+CE4+CBM18+CBM18 (2): 724512; 281997
CBM18+CE4+CBM18+CBM18+CBM18+CBM18 (1): 89235
CBM18+GH16 (1): 108460
CBM21 (1): 667123
CBM24+CBM24+CBM24+CBM24 (1): 686856
CBM24+GH18 (1): 568603
CBM35+GH26 (1): 717489
CBM48 (2): 290206; 590892
CBM48+GH13 (1): 603403
CBM50 (5): 652360; 729770; 714707; 587204; 652541
CBM50+CBM50 (3): 677146; 692132; 685936
CBM50+CBM50+CBM50 (2): 601798; 338447
CBM50+CBM50+CBM50+CBM50+CBM50 (1): 616935
CBM63 (2): 717881; 561609
CBMnc (1): 127360